Pathway: Inositol phosphate metabolism - Flavobacterium agricola
KEGG pathway fag00562
Organism: Flavobacterium agricola (Prokaryotes > Bacteria > Bacteroidota > Flavobacterium)
Projected from a reference pathway through KEGG orthologs, so not all of it need apply to this organism.
Only part of this genome's gene assignments is listed here.
Class: Metabolism > Carbohydrate metabolism

Reactions:
  Glycerone phosphate => D-Glyceraldehyde 3-phosphate. D-Glyceraldehyde 3-phosphate <=> Glycerone phosphate (R01015, EC 5.3.1.1). Catalysed by triosephosphate isomerase (TIM): tpiA (K5I29_04600).
